L-alanine degradation via dehydrogenase pathway in Corynebacterium uterequi

Class: Amino-acid degradation. Proteins placed by automatic annotation (unreviewed entries).

Sub-pathway: NH(3) and pyruvate from L-alanine
Step 1 of 1: alanine dehydrogenase (EC 1.4.1.1). Genes: ald (CUTER_11005, A0A0G3HM36)
  L-alanine + NAD(+) + H2O = pyruvate + NH4(+) + NADH + H(+) [RHEA:18405]
